UDP-alpha-D-glucuronate biosynthesis in Petrotoga miotherma DSM 10691

Class: Nucleotide-sugar biosynthesis. Proteins placed by automatic annotation (unreviewed entries).

Sub-pathway: UDP-alpha-D-glucuronate from UDP-alpha-D-glucose
Step 1 of 1: UDP-glucose 6-dehydrogenase (EC 1.1.1.22). Genes: X928_04895 (A0A2K1PCK9)
  UDP-alpha-D-glucose + 2 NAD(+) + H2O = UDP-alpha-D-glucuronate + 2 NADH + 3 H(+) [RHEA:23596]
